Organism: Solidesulfovibrio carbinolicus. Proteins placed by automatic annotation (unreviewed entries).

Member: glycerol-3-phosphate dehydrogenase [NAD(P)(+)] (EC 1.1.1.94); glycerol-3-phosphate dehydrogenase (NAD(+)) (EC 1.1.1.8). Genes: gpsA (C3Y92_15135, A0A4P6HQN9)
  sn-glycerol 3-phosphate + NAD(+) = dihydroxyacetone phosphate + NADH + H(+) [RHEA:11092]
  sn-glycerol 3-phosphate + NADP(+) = dihydroxyacetone phosphate + NADPH + H(+) [RHEA:11096]

Pathway: glycerophospholipid metabolism (membrane lipid metabolism) in Solidesulfovibrio carbinolicus.
